Phospholipid biosynthesis in Candidatus Methanomethylophilus alvus Mx-05

Genome GCF_003711245.1 (Thermoplasmatota); 3 of 8 orthologous groups present.

- Cls, Phosphatidylserine/phosphatidylglycerophosphate/cardiolipin synthase (COG1502; EC 2.7.8.8): BKD89_RS01315 (WP_015504167.1, 467 aa), BKD89_RS01320 (WP_015504168.1, 474 aa), BKD89_RS04875 (WP_015504873.1, 664 aa), BKD89_RS04880 (WP_122892447.1, 472 aa)
  a CDP-1,2-diacyl-sn-glycerol + L-serine = a 1,2-diacyl-sn-glycero-3-phospho-L-serine + CMP + H(+)
- PgsA, Phosphatidylglycerophosphate synthase (COG0558; EC 2.7.8.5): BKD89_RS00285 (WP_015503968.1, 217 aa)
  a CDP-1,2-diacyl-sn-glycerol + sn-glycerol 3-phosphate = a 1,2-diacyl-sn-glycero-3-phospho-(1'-sn-glycero-3'-phosphate) + CMP + H(+)
- PgpB, Membrane-associated phospholipid phosphatase (COG0671; EC 3.1.3.27): BKD89_RS05060 (WP_164705628.1, 191 aa)
  a 1,2-diacyl-sn-glycero-3-phospho-(1'-sn-glycero-3'-phosphate) + H2O = a 1,2-diacyl-sn-glycero-3-phospho-(1'-sn-glycerol) + phosphate
Not found in this genome: PlsB (COG2937), PlsC (COG0204), CdsA (COG0575), Psd (COG0688), PgpA (COG1267)
